Organism: Parageobacillus caldoxylosilyticus NBRC 107762. Proteins placed by automatic annotation (unreviewed entries).

Sub-pathway: NH(3) and pyruvate from L-alanine
Step 1 of 1: alanine dehydrogenase (EC 1.4.1.1). Genes: ald (GCA01S_004_00920, A0A023DBN0), ald (GCA01S_011_00420, A0A023DCG8)
  L-alanine + NAD(+) + H2O = pyruvate + NH4(+) + NADH + H(+) [RHEA:18405]

Pathway: L-alanine degradation via dehydrogenase pathway (amino-acid degradation) in Parageobacillus caldoxylosilyticus NBRC 107762.
